# Retinol metabolism - Bactrocera dorsalis (oriental fruit fly)
KEGG pathway bdr00830
Organism: Bactrocera dorsalis (oriental fruit fly) (Eukaryotes > Animals > Insects > Diptera)
The steps and any description are KEGG's general ones. This genome's genes are matched to them by orthology.
Class: Metabolism > Metabolism of cofactors and vitamins

Reactions
* Retinoate => all-trans-Retinoyl-beta-glucuronide. Retinoate + UDP-glucuronate <=> all-trans-Retinoyl-beta-glucuronide + UDP (R02902, EC 2.4.1.17). Catalysed by glucuronosyltransferase: 105231227, 105232213, Ugt316A1 (105223455), 105231955, 105234036, 105226110, 105230804, 105230828, 125777062, 125777457, 105231237, 105231257, 115065792, 125777458, 125777460, 115066621, 125777462, 125777872, 125777873, 115066658, 105224660, 125777874, 125777875, 125777876, 105229550, 125778383, Ugt317A1 (105230659), 105230805.
* 11-cis-Retinol => 11-cis-Retinyl palmitate. Palmitoyl-CoA + 11-cis-Retinol <=> CoA + 11-cis-Retinyl palmitate (R08381, EC 2.3.1.76). Catalysed by diacylglycerol O-acyltransferase 1: mdy (105230785).
* 9-cis-Retinol <=> 9-cis-Retinal. 9-cis-Retinol + NADP+ <=> 9-cis-Retinal + NADPH + H+ (R08383, EC 1.1.1.-). Catalysed by dehydrogenase/reductase SDR family member 4: Dhrs4 (105232906).
* Retinol <=> Retinal. Retinol + NAD+ <=> Retinal + NADH + H+ (R02124, EC 1.1.1.1, 1.1.1.105). Catalysed by alcohol dehydrogenase: 105232985, 105232983; S-(hydroxymethyl)glutathione dehydrogenase / alcohol dehydrogenase: Fdh (105230943); all-trans-retinol dehydrogenase (NAD+): 105224204, 105229342.
* Retinol => Retinyl ester. Acyl-CoA + Retinol <=> CoA + Retinyl ester (R02366, EC 2.3.1.76). Catalysed by diacylglycerol O-acyltransferase 1: mdy.
* Retinol <=> Retinyl palmitate. Palmitoyl-CoA + Retinol <=> CoA + Retinyl palmitate (R02367, EC 2.3.1.76). Catalysed by diacylglycerol O-acyltransferase 1: mdy.
* Retinol <=> Retinal. Retinol + NADP+ <=> Retinal + NADPH + H+ (R08379, EC 1.1.1.300, 1.1.1.-). Catalysed by dehydrogenase/reductase SDR family member 4: Dhrs4.

Compounds on the reference map, across all species
Retinal; Retinol; Retinoate; Rhodopsin; 11-cis-Retinol; Retinyl ester; beta-Carotene; 11-cis-Retinal; Retinyl palmitate; 11-cis-Retinyl palmitate; Bathorhodopsin; Lumirhodopsin; Metarhodopsin; Iodopsin; all-trans-Retinoyl-beta-glucuronide; all-trans-13,14-Dihydroretinol; 9-cis-Retinoic acid; all-trans-4-Hydroxyretinoic acid; all-trans-4-Oxoretinoic acid; all-trans-18-Hydroxyretinoic acid; all-trans-5,6-Epoxyretinoic acid; 9-cis-Retinal; 9-cis-Retinol; 4-Oxoretinol; all-trans-3,4-Didehydroretinol
